Menaquinone biosynthesis in Cryobacterium glaciale

Class: Quinol/quinone metabolism. Proteins placed by automatic annotation (unreviewed entries).

Sub-pathway: menaquinol from 1,4-dihydroxy-2-naphthoate
Step 1 of 2: 1,4-dihydroxy-2-naphthoate polyprenyltransferase (EC 2.5.1.74). Genes: menA (E3O06_17305, A0A4R8UQU0)
  an all-trans-polyprenyl diphosphate + 1,4-dihydroxy-2-naphthoate + H(+) = a 2-demethylmenaquinol + CO2 + diphosphate [RHEA:26478]
Step 2 of 2: demethylmenaquinone methyltransferase (EC 2.1.1.163). Genes: ubiE (E3O06_01315, A0A4R8V424)
  a 2-demethylmenaquinol + S-adenosyl-L-methionine = a menaquinol + S-adenosyl-L-homocysteine + H(+) [RHEA:42640]

Not placed at a step:
Member: o-succinylbenzoate synthase (EC 4.2.1.113). Genes: menC (E3O06_17275, A0A4R8UQE2)
  (1R,6R)-6-hydroxy-2-succinyl-cyclohexa-2,4-diene-1-carboxylate = 2-succinylbenzoate + H2O [RHEA:10196]
Member: 2-succinyl-5-enolpyruvyl-6-hydroxy-3-cyclohexene-1-carboxylic-acid synthase (EC 2.2.1.9). Genes: menD (E3O06_17320, A0A4R8UQT2)
  isochorismate + 2-oxoglutarate + H(+) = 5-enolpyruvoyl-6-hydroxy-2-succinyl-cyclohex-3-ene-1-carboxylate + CO2 [RHEA:25593]
Member: 1,4-dihydroxy-2-naphthoyl-CoA synthase (EC 4.1.3.36). Genes: menB (E3O06_17295, A0A4R8UMQ5), menB (E3O06_00670, A0A4R8V7H4)
  2-succinylbenzoyl-CoA + H(+) = 1,4-dihydroxy-2-naphthoyl-CoA + H2O [RHEA:26562]
Other members. Genes: menC (E3O06_08325, A0A4R8UWM2)
